MapMan bin: Protein translocation > chloroplast > thylakoid membrane SRP insertion system > SRP43-SRP54 transit complex > component cpSRP54
Species: Beta vulgaris subsp. vulgaris
Database: MapMan bin assignment (MapMan store resource 534)
Identifier: 23.1.7.3.2
Parent bin: Protein translocation > chloroplast > thylakoid membrane SRP insertion system > SRP43-SRP54 transit complex

Genes assigned to this bin (1):
- bv7_159310_gkry
